Glycosylphosphatidylinositol-anchor biosynthesis in Upupa epops

Class: Glycolipid biosynthesis. Proteins placed by automatic annotation (unreviewed entries).

Member: phosphatidylinositol N-acetylglucosaminyltransferase (EC 2.4.1.198). Genes: Piga (UPUEPO_R02097, A0A7K6AVV8)
  a 1,2-diacyl-sn-glycero-3-phospho-(1D-myo-inositol) + UDP-N-acetyl-alpha-D-glucosamine = a 6-(N-acetyl-alpha-D-glucosaminyl)-1-(1,2-diacyl-sn-glycero-3-phospho)-1D-myo-inositol + UDP + H(+) [RHEA:14789]
Other members. Genes: Pigh (UPUEPO_R00384, A0A7K6AGA1), Pigw (UPUEPO_R04855, A0A7K6AIY8), Pigp (UPUEPO_R13827, A0A7K6ALV9), Pigf (UPUEPO_R08605, A0A7K6AQN2), Pigl (UPUEPO_R04456, A0A7K6ASJ1), Pigx (UPUEPO_R09598, A0A7K6ATK3), Pigs (UPUEPO_R10346, A0A7K6AU42), Pigc (UPUEPO_R04261, A0A7K6AUV3), Pign (UPUEPO_R13997, A0A7K6AY71), Pigk (UPUEPO_R12233, A0A7K6AZ54), Pigu (UPUEPO_R05840, A0A7K6BD14), Pigo (UPUEPO_R12181, A0A7K6BD47), Pigv (UPUEPO_R13587, A0A7K6BH61), Pigm (UPUEPO_R10004, A0A7K6BHY6)
